Organism: Selaginella moellendorffii
Source: MapMan bin assignment (PLAZA 5.0)

Genes assigned to this bin (1):
- SMO361G0308

MapMan bin: Vesicle trafficking > Golgi-ER retrograde trafficking > Coat protein I (COPI) coatomer machinery > coat protein complex > subunit beta2
Identifier: 22.2.1.1.2
Parent bin: Vesicle trafficking > Golgi-ER retrograde trafficking > Coat protein I (COPI) coatomer machinery > coat protein complex
